Galactose metabolism in Velocimicrobium porci

Class: Carbohydrate metabolism. Proteins placed by automatic annotation (unreviewed entries).

Member: galactokinase (EC 2.7.1.6). Genes: galK (FYJ58_06895, A0A6L5XXV3)
  alpha-D-galactose + ATP = alpha-D-galactose 1-phosphate + ADP + H(+) [RHEA:13553]
Member: UDP-glucose--hexose-1-phosphate uridylyltransferase (EC 2.7.7.12). Genes: galT (FYJ58_06880, A0A6L5XYR1)
  alpha-D-galactose 1-phosphate + UDP-alpha-D-glucose = alpha-D-glucose 1-phosphate + UDP-alpha-D-galactose [RHEA:13989]
Member: UDP-glucose 4-epimerase (EC 5.1.3.2). Genes: galE (FYJ58_09590, A0A6L5XZI1)
  UDP-alpha-D-glucose = UDP-alpha-D-galactose [RHEA:22168]
